Adenosylcobalamin biosynthesis in Chelatococcus caeni

Class: Cofactor biosynthesis. Proteins placed by automatic annotation (unreviewed entries).

Sub-pathway: cob(II)yrinate a,c-diamide from precorrin-2 (aerobic route)
Step 9 of 10: hydrogenobyrinic acid a,c-diamide synthase (glutamine-hydrolyzing) (EC 6.3.5.9). Genes: cobB (GGR16_004291, A0A840C154)
  hydrogenobyrinate + 2 L-glutamine + 2 ATP + 2 H2O = hydrogenobyrinate a,c-diamide + 2 L-glutamate + 2 ADP + 2 phosphate + 2 H(+) [RHEA:12544]

Sub-pathway: adenosylcobalamin from cob(II)yrinate a,c-diamide
Step 2 of 7: corrinoid adenosyltransferase (EC 2.5.1.17). Genes: GGR16_002034 (A0A840BUE3), GGR16_005033 (A0A840C7G4)
  2 cob(II)yrinate a,c diamide + reduced [electron-transfer flavoprotein] + 2 ATP = 2 adenosylcob(III)yrinate a,c-diamide + 2 triphosphate + oxidized [electron-transfer flavoprotein] + 3 H(+) [RHEA:11528]
  2 cob(II)alamin + reduced [electron-transfer flavoprotein] + 2 ATP = 2 adenosylcob(III)alamin + 2 triphosphate + oxidized [electron-transfer flavoprotein] + 3 H(+) [RHEA:28671]
Step 5 of 7: adenosylcobinamide-phosphate guanylyltransferase (EC 2.7.7.62); adenosylcobinamide kinase (EC 2.7.1.156). Genes: GGR16_002035 (A0A840C224)
  adenosylcob(III)inamide phosphate + GTP + H(+) = adenosylcob(III)inamide-GDP + diphosphate [RHEA:22712]
  adenosylcob(III)inamide + GTP = adenosylcob(III)inamide phosphate + GDP + H(+) [RHEA:15765]
  adenosylcob(III)inamide + ATP = adenosylcob(III)inamide phosphate + ADP + H(+) [RHEA:15769]
Step 7 of 7: adenosylcobinamide-GDP ribazoletransferase (EC 2.7.8.26). Genes: cobS (GGR16_000515, A0A840BVX7)
  alpha-ribazole 5'-phosphate + adenosylcob(III)inamide-GDP = adenosylcob(III)alamin 5'-phosphate + GMP + H(+) [RHEA:23560]
  alpha-ribazole + adenosylcob(III)inamide-GDP = adenosylcob(III)alamin + GMP + H(+) [RHEA:16049]

Not placed at a step:
Member: threonine-phosphate decarboxylase (EC 4.1.1.81). Genes: GGR16_002778 (A0A840BXE8)
  O-phospho-L-threonine + H(+) = (R)-1-aminopropan-2-yl phosphate + CO2 [RHEA:11492]
Other members. Genes: cobQ (GGR16_002033, A0A840BVJ6), cobD (GGR16_002779, A0A840BWL3), GGR16_004287 (A0A840C228), GGR16_004289 (A0A840C5F6), GGR16_004285 (A0A840C6M6), GGR16_004286 (A0A840C745), GGR16_004283 (A0A840C8N7), GGR16_004284 (A0A840CAC5)
